Organism: Pleomorphomonas carboxyditropha. Proteins placed by automatic annotation (unreviewed entries).

Sub-pathway: phenylpyruvate from prephenate
Step 1 of 1: prephenate dehydratase (EC 4.2.1.51). Genes: CJ014_07730 (A0A2G9WZP4)
  prephenate + H(+) = 3-phenylpyruvate + CO2 + H2O [RHEA:21648]

Pathway: L-phenylalanine biosynthesis (amino-acid biosynthesis) in Pleomorphomonas carboxyditropha.
